Clusters of the STRING functional association network
Organism: Providencia stuartii
Each line gives the genes, then the name.

tfdA, cysB, cysK, cysM, cysA_1, cysW_2, cysW_1, cysP, cysS, cysC, cysN, cysD, cysH, cysI, cysJ, csgD, cysE_3, sbp_1, cysQ, sseA -> Sulfur metabolism
tfdA, cysA_1, cysW_2, cysW_1, cysP, cysC, cysN, cysD, cysH, cysI, cysJ, sbp_1, sseA -> Hydrogen sulfide metabolic process, and Sulfate transport
cysA_1, cysW_2, cysW_1, cysP, sbp_1 -> Sulfate transport
tfdA, cysH, cysI, cysJ, sseA -> Sulfite reductase activity, and Sulfate reduction
cysB, cysK, cysM, cysS, cysE_3 -> Cysteine biosynthetic process from serine, and tRNA synthetases class I (M)
ssuA, ssuD, ssuB, ssuC, ssuE -> Alkanesulfonate metabolic process, and Bacterial periplasmic substrate-binding proteins
ahcY_1, msrC, APG50540.1, metQ_2, APG50542.1, APG50543.1, metN_2, metI_1, metK, mtnN, mdeA_1, luxS, metF_2, metE, mdeA_2, metH, metA, mccA, metB, metF_2-2, ahcY_2, metQ, metN_2-2 -> Cysteine and methionine metabolism, and Methionine transmembrane transporter activity
ahcY_1, msrC, metK, mtnN, mdeA_1, luxS, metF_2, metE, mdeA_2, metH, metA, mccA, metB, metF_2-2, ahcY_2 -> Cysteine and methionine metabolism
ahcY_1, mtnN, luxS, mdeA_2, metA, mccA, metB, ahcY_2 -> Homoserine metabolic process, and Adenosylhomocysteinase-like
msrC, metK, mdeA_1, metF_2, metE, metH, metF_2-2 -> Methionine metabolic process, and S-adenosylmethionine metabolic process
metQ_2, metN_2, metI_1, metQ, metN_2-2 -> Methionine transmembrane transporter activity
APG49782.1, APG49783.1, dapC, APG49785.1, APG49787.1 -> Mixed, incl. Iron-containing redox enzyme, and Aminotransferases, class-I, pyridoxal-phosphate-binding site
APG50165.1, APG50166.1, APG50167.1, APG50168.1, APG50169.1, APG50170.1, ecfT, ecfA1_2, ecfA1_1, APG52273.1, APG52486.1 -> Mixed, incl. ABC transporter, CbiO/EcfA subunit, and AAA domain
APG50169.1, APG50170.1, ecfT, ecfA1_2, ecfA1_1 -> ABC transporter, CbiO/EcfA subunit, and ABC transporters
yebS_1, APG50119.1, APG50120.1, yegS, APG50546.1, ybaL, hisN, APG51450.1, ynaI, APG51454.1, APG51481.1, nhaK_2, slyD, APG51581.1, kefB, ywrO, yheS_3, APG51590.1, APG51591.1, cfxP, yicC, rlmL, APG53017.1, yebS_1-2, APG53019.1, APG53020.1 -> Mixed, incl. Cation/H+ exchanger, and Intermembrane lipid transfer
yebS_1, APG50119.1, APG50120.1, yegS, APG50546.1, ybaL, APG51481.1, nhaK_2, slyD, APG51581.1, kefB, ywrO, yheS_3, APG51590.1, APG51591.1, cfxP, rlmL, APG53017.1, yebS_1-2, APG53019.1, APG53020.1 -> Mixed, incl. Cation/H+ exchanger, and Intermembrane lipid transfer
yebS_1, APG50119.1, APG50120.1, APG51590.1, APG51591.1, cfxP, rlmL, APG53017.1, yebS_1-2, APG53019.1, APG53020.1 -> Mixed, incl. Intermembrane lipid transfer, and Paraquat-inducible protein A
rlmL, APG53017.1, yebS_1-2, APG53019.1, APG53020.1 -> Mixed, incl. THUMP domain, and Paraquat-inducible protein A
rpmB, rpmG, rpsR, rplI, rplU, rpmA -> Mixed, incl. L28p-like, and Zinc-binding ribosomal protein
yegS, APG50546.1, ybaL, APG51481.1, nhaK_2, slyD, APG51581.1, kefB, ywrO, yheS_3 -> Mixed, incl. Cation/H+ exchanger, and Flavodoxin-like fold
slyD, APG51581.1, kefB, ywrO, yheS_3 -> Mixed, incl. K+/H+ exchanger, and Flavodoxin-like fold
hisN, APG51450.1, ynaI, APG51454.1, yicC -> Mixed, incl. rRNA catabolic process, and Inositol phosphate phosphatase activity
rcsA, bssS, psiE, APG49651.1, APG49791.1, ycdY, yceB, ydgH, ynfD, yciC, APG50112.1, holE, APG50127.1, yobD, APG50163.1, APG50227.1, APG50376.1, rcsD, rcsB, rcsC, APG50459.1, yfbU, yfeY, APG50581.1, qseG, APG50685.1, secM, sgrR, fepE, APG50911.1, APG51055.1, tomB, ymoA, APG51231.1, yhjK, APG51637.1, APG51638.1, igaA, damX_2, atpI, cpxP, APG52002.1, APG52003.1, yjdC, APG52353.1, APG52380.1, rcsF, APG52812.1, udk_2, hspQ -> Mixed, incl. Lipoprotein, and Cell aggregation
rcsA, bssS, psiE, APG49651.1, APG49791.1, ycdY, yceB, ydgH, ynfD, yciC, APG50112.1, holE, APG50127.1, APG50163.1, APG50227.1, APG50376.1, rcsD, rcsB, rcsC, APG50459.1, yfeY, APG50581.1, APG50685.1, secM, APG50911.1, APG51055.1, tomB, ymoA, APG51231.1, yhjK, APG51637.1, APG51638.1, igaA, damX_2, atpI, cpxP, APG52002.1, APG52353.1, APG52380.1, rcsF, hspQ -> Mixed, incl. Lipoprotein, and Cell aggregation
APG49651.1, APG49791.1, ycdY, yceB, ydgH, ynfD, yciC, APG50112.1, holE, APG50127.1, APG50163.1, APG50227.1, APG50376.1, yfeY, APG50581.1, APG50685.1, secM, APG50911.1, APG51055.1, tomB, ymoA, APG51231.1, yhjK, APG51637.1, APG51638.1, igaA, damX_2, atpI, cpxP, APG52002.1, APG52353.1, APG52380.1, hspQ -> Mixed, incl. Lipoprotein, and DNA polymerase III, theta subunit
APG49791.1, ydgH, yciC, APG50112.1, holE, APG50227.1, APG50376.1, APG50581.1, tomB, ymoA, APG51231.1, yhjK, atpI, cpxP, APG52002.1, APG52353.1, APG52380.1, hspQ -> Mostly uncharacterized, incl. DNA polymerase III, theta subunit, and Cellular response to metal ion
APG49791.1, ydgH, APG50112.1, holE, APG50227.1, APG50376.1, APG50581.1, tomB, ymoA, yhjK, atpI, APG52002.1, APG52353.1 -> Mixed, incl. DNA polymerase III, theta subunit, and Cellular response to metal ion
APG49791.1, APG50112.1, APG50376.1, yhjK, APG52002.1 -> Mixed, incl. Cellular response to metal ion, and Sequence-specific DNA binding
ydgH, holE, APG50227.1, APG50581.1, tomB, ymoA -> Mixed, incl. DNA polymerase III, theta subunit, and Dodecin-like
APG49651.1, ycdY, ynfD, APG50127.1, APG50163.1, yfeY, secM, APG50911.1, APG51055.1, APG51637.1, APG51638.1, igaA -> Mostly uncharacterized, incl. Uronic acid metabolic process, and Tat proofreading chaperone DmsD-type
APG49651.1, ycdY, APG50127.1, yfeY, secM, APG51055.1 -> Mixed, incl. Tat proofreading chaperone DmsD-type, and Protein export
rcsA, bssS, rcsD, rcsB, rcsC, APG50459.1, rcsF -> Mixed, incl. Helix_turn_helix, Lux Regulon, and HPT domain superfamily
yfbU, qseG, APG52003.1, APG52812.1, udk_2 -> Mixed, incl. CTP salvage, and Protein of unknown function DUF805
yecM, yciN, yciU, APG50517.1, yiiS, crl, frsA, uspB, ravA, viaA, fabR, yijD, APG52165.1, ytfJ, APG52176.1, panF_2, APG52409.1, APG52828.1, zapC -> Mostly uncharacterized, incl. Response to alcohol, and UPF0234-like, C-terminal
yecM, yciN, yciU, APG50517.1, crl, frsA, uspB, ravA, viaA, APG52165.1, ytfJ, APG52176.1, APG52828.1, zapC -> Mostly uncharacterized, incl. Response to alcohol, and Opacity-associated protein A
yciN, crl, frsA, ytfJ, APG52176.1 -> Mixed, incl. Cellular response to phosphate starvation, and Regulation of catabolic process
yecM, yciU, APG50517.1, uspB, APG52165.1, APG52828.1, zapC -> Mixed, incl. Response to alcohol, and Opacity-associated protein A
lpp, lytM, ydgA, lapB, yciS, hns, ompD, fimA_2, APG50995.1, trpR, slt, APG51338.1, papA_1, BGK56_12090, uspA, zapB, rraA, ftsN, bhsA, yhcB, APG52694.1, rof, APG52917.1, lolA, mukF, mukE, mukB, ompC, matP, ompA, sxy, helD -> Mostly uncharacterized, incl. DNA condensation, and Pore complex
ydgA, ompD, fimA_2, slt, APG51338.1, papA_1, BGK56_12090, uspA, zapB, bhsA, yhcB, rof, APG52917.1, helD -> Mixed, incl. Regulation of protein targeting, and Gram-negative porin
ompD, APG51338.1, BGK56_12090, uspA, zapB, bhsA, yhcB, helD -> Mixed, incl. Gram-negative porin, and Regulation of protein targeting
